Clostridium_sp__KNHs209_SEED_model (LuisSoares/MMinte): Exchange and demand reactions
Organism: Kineothrix alysoides
91 reactions.

Boundary reactions, cytosol_0, both ways: 4-5-dihydroxy-2-3-pentanedione; glycogen(n-1); Biomass.
Boundary reactions, extracellular_0, both ways: Galactose; L-methionine R-oxide; Pb; Xylose; L-alanylglycine; ala-L-Thr-L; PPi; H+; ala-L-glu-L; Salicin; L-Proline; Na+; Cd2+; GLUM; D-Fructose; Glycerol-3-phosphate; H2O; Cu2+; L-Leucine; D-Mannitol; Cys-Gly; NH3; Fe2+; Maltose; Gly-Met; Phosphate; L-Methionine; Zn2+; L-Histidine; ala-L-asp-L; Sucrose; L-Isoleucine; Dulcose; Taurine; Gly-Phe; D-Methionine; N-Acetyl-D-glucosamine; Butyro-betaine; Gly-Cys; Ursin; Gly-Gln; Riboflavin; L-Cysteine; L-Arabinose; Amylotriose; Sorbitol; Mg; K+; D-Mannose; Thyminose; BET; Formate; Gly-Tyr; fe3; Mn2+; Co2+; ARSENOBETAINE; L-Methionine S-oxide; Hg2+; Ala-Leu; Nitrate; gly-asp-L; D-Glucose; TRHL; D-Ribose; HYXN; crotonobetaine; gly-pro-L; Sulfate; Maltohexaose; Gly-Leu; BIOT; O2; gly-glu-L; L-Valine; Ala-Gln; Uracil; L-Glutamine; met-L-ala-L; gly-asn-L; Ala-His; L-Lysine; CO2; Thiamine phosphate; Folate; Heme; Cl-; Ca2+.